# Toll-like receptor signaling pathway - Oncorhynchus mykiss (rainbow trout)
KEGG pathway omy04620
Organism: Oncorhynchus mykiss (rainbow trout) (Eukaryotes > Animals > Fishes > other Teleostei)
Derived from the reference map by orthology, which does not show that the pathway is active here.
Class: Organismal Systems > Immune system

[Interactions and regulation (reference wiring, genes placed by orthology)]
- tlr1 binds tlr2/tlr18/110514733 [TLR2].
- tlr2/tlr18/110514733 [TLR2] activates rac1 group (rac1, 110486794 [RAC1], 110502935 [RAC1], 110538756 [RAC1]) and the complex of myd88 + tirap.
- rac1 group activates pik3ca group (pik3ca, pik3cd, pik3r3b, pik3r1, 110503149 [PIK3CA_B_D], 110507192 [PIK3CA_B_D], 110508222 [PIK3CA_B_D], 110530052 [PIK3CA_B_D], zgc:158659, 110493506 [PIK3R1_2_3], 110508523 [PIK3R1_2_3], 110508907 [PIK3R1_2_3], 110509692 [PIK3R1_2_3], 110524144 [PIK3R1_2_3], 110524761 [PIK3R1_2_3], 110526129 [PIK3R1_2_3], 110530129 [PIK3R1_2_3], 110530540 [PIK3R1_2_3]).
- pik3ca group indirectly activates akt3a group (akt3a, akt2, 110486000 [AKT], 110493716 [AKT], 110497971 [AKT], 110503159 [AKT], 110505486 [AKT], 110510210 [AKT], 110522300 [AKT], 110529687 [AKT], 110534202 [AKT]).
- akt3a group indirectly activates 110488722 [NFKB1] group (110488722 [NFKB1], 110504918 [NFKB1], 110500691 [RELA], 110531834 [RELA]).
- 110488722 [NFKB1] group induces expression of tnf group (tnf, tnfa, tnf-alpha, 110496727 [TNF]), il1b group (il1b, 100136024 [IL1B], 110509557 [IL1B], 110536401 [IL1B]), il6/110496949 [IL6], il12b2 group (il12b2, il12bb, 110503453 [IL12A], 110507263 [IL12A], 110508876 [IL12A], 110489482 [IL12B], 110504616 [IL12B], 110533322 [IL12B]), il-8/110489463 [IL8]/110538491 [IL8] and ccl36.1/110500745 [CCL3]/110514811 [CCL3].
- myd88 activates fadd/110506335 [FADD] and the complex of irak1 + irak4.
- fadd/110506335 [FADD] activates casp8 group (casp8, 110502170 [CASP8], 110508466 [CASP8], 110520142 [CASP8], 110530629 [CASP8]).
- The complex of irak1 + irak4 activates traf6/110506983 [TRAF6].
- traf6/110506983 [TRAF6] activates 110498078 [MAP3K7] group (110498078 [MAP3K7], 110505368 [MAP3K7], 110522122 [MAP3K7], 110529509 [MAP3K7]).
- 110498078 [MAP3K7] group activates ikbkb, map2k6 group (map2k6, 110487439 [MAP2K6], 110499544 [MAP2K6], 110518132 [MAP2K6]) and map2k4b group (map2k4b, 110486602 [MAP2K4], 110491308 [MAP2K4], 110538572 [MAP2K4], 110485104 [MAP2K7], 110493585 [MAP2K7]) by phosphorylation.
- ikbkb phosphorylates nfkbiab group (nfkbiab, 100136058 [NFKBIA], 110497729 [NFKBIA], 110522049 [NFKBIA]).
- nfkbiab group inhibits 110488722 [NFKB1] group.
- map2k4b group phosphorylates mapk10 group (mapk10, 110488604 [JNK], 110491440 [JNK], 110499038 [JNK], 110502239 [JNK], 110510208 [JNK], 110523975 [JNK], 110525944 [JNK]).
- mapk10 group phosphorylates fosaa group (fosaa, jun, june, 110497916 [FOS], 110521119 [FOS], 110522641 [FOS], 110529274 [FOS], 110529275 [FOS], 100136112 [JUN], 110508530 [JUN], 110523115 [JUN], 110530532 [JUN]).
- fosaa group induces expression of tnf group, il1b group, il6/110496949 [IL6], il12b2 group, il-8/110489463 [IL8]/110538491 [IL8] and ccl36.1/110500745 [CCL3]/110514811 [CCL3].
- map2k6 group phosphorylates mapk14a group (mapk14a, mapk12a, mapk13, 110490392 [P38], 110490762 [P38], 110491903 [P38], 110494762 [P38], 110497890 [P38], 110500090 [P38], 110500091 [P38], 110528948 [P38], 110532744 [P38], 110532753 [P38]).
- mapk14a group activates fosaa group.
- The complex of myd88 + tirap activates traf6/110506983 [TRAF6].
- tab1/110485597 [MAP3K7IP1] binds 110522153 [MAP3K7IP2]/110529530 [MAP3K7IP2] and 110498078 [MAP3K7] group.
- The complex of ikbkb + 110491527 [IKBKA]/110491813 [IKBKA]/110499151 [IKBKA] + ikbkg/110532862 [IKBKG] activates 110488722 [NFKB1]/110504918 [NFKB1].
- tlr5/tlr5m activates myd88.
- 110508625 [RIPK1]/110530438 [RIPK1] inhibits traf6/110506983 [TRAF6].
- 110490026 [MAP3K8]/110535550 [MAP3K8] inhibits 110488722 [NFKB1]/110504918 [NFKB1].
- 110490026 [MAP3K8]/110535550 [MAP3K8] phosphorylates map2k1 group (map2k1, tmek, map2k2a, map2k2b, 110508416 [MAP2K2]).
- map2k1 group phosphorylates 110521892 [ERK] group (110521892 [ERK], 110525139 [ERK], 110535142 [ERK], 110539092 [ERK]).
- 110521892 [ERK] group activates fosaa group.
- tlr3 activates ticam1.
- ticam1 activates traf3/110505762 [TRAF3] and the complex of traf6/110506983 [TRAF6] + 110508625 [RIPK1]/110530438 [RIPK1].
- The complex of traf6/110506983 [TRAF6] + 110508625 [RIPK1]/110530438 [RIPK1] activates 110498078 [MAP3K7] group.
- traf3/110505762 [TRAF3] activates the complex of tbk1/110527112 [TBK1] + ikbke.
- The complex of tbk1/110527112 [TBK1] + ikbke activates 100750228 [IRF7]/110497044 [IRF7] and irf3 by phosphorylation.
- 100750228 [IRF7]/110497044 [IRF7] induces expression of ifn1 group (ifn1, ifn5, ifn3, ifn2, ifnphi1, 100136140 [IFNA], 110485144 [IFNA], 110485148 [IFNA], 110510821 [IFNA], 110511235 [IFNA], 110517168 [IFNA], 110517705 [IFNA], 110517824 [IFNA], 110538043 [IFNA], 110538045 [IFNA], 110538046 [IFNA], 110538047 [IFNA], 110538048 [IFNA], 110538049 [IFNA], 110538053 [IFNA], 110538058 [IFNA], 110538059 [IFNA], 110538937 [IFNA], 110538938 [IFNA], 110538940 [IFNA], 110538941 [IFNA], 110538942 [IFNA], 110539157 [IFNA], 110539158 [IFNA], 110539160 [IFNA], 110539161 [IFNA], 118936262 [IFNA], 118936363 [IFNA], 118936417 [IFNA], 118937708 [IFNA], 118937709 [IFNA], 118937711 [IFNA], 118937713 [IFNA], 118937891 [IFNA], 118937892 [IFNA], 118937893 [IFNA], 118938066 [IFNA], 118938067 [IFNA], 118938265 [IFNA], 118938266 [IFNA], 118938267 [IFNA], 118938268 [IFNA], 118938269 [IFNA], 118938270 [IFNA], 118938271 [IFNA], 118938272 [IFNA], 118938273 [IFNA], 118938274 [IFNA], 118951907 [IFNA], 118951912 [IFNA], 118951913 [IFNA], 118951914 [IFNA], 118951915 [IFNA], 118951916 [IFNA], 118951917 [IFNA]).
- irf3 induces expression of cd40/101268951 [TNFRSF5], cd86/110507976 [CD80], 100135977 [CXCL11] group (100135977 [CXCL11], 100170204 [CXCL11], 100301634 [CXCL11], 110536453 [CXCL11], 118937412 [CXCL11], 118937413 [CXCL11]) and cxcd2/cxcl8c/cxcf1a.
- tlr9 group (tlr9, tlr7, 110501396 [TLR8], 110509627 [TLR8], 110520614 [TLR8], 110523412 [TLR8]) binds myd88.
- myd88 activates irak1.
- irak4 binds traf6/110506983 [TRAF6].
- irak4 activates irak1 by phosphorylation.
- irak1 activates 100750228 [IRF7]/110497044 [IRF7] by phosphorylation.
- traf6/110506983 [TRAF6] activates 100750228 [IRF7]/110497044 [IRF7] by phosphorylation.
- 110491527 [IKBKA]/110491813 [IKBKA]/110499151 [IKBKA] phosphorylates 100750228 [IRF7]/110497044 [IRF7].
- ifn1 group activates 110527592 [IFNAR1]/110501424 [IFNAR2]/110520638 [IFNAR2].
- 110527592 [IFNAR1]/110501424 [IFNAR2]/110520638 [IFNAR2] activates jak1 group (jak1, 110509035 [JAK1], 110521800 [JAK1], 110530021 [JAK1]) and 110486365 [TYK2]/110538425 [TYK2].
- 110486365 [TYK2]/110538425 [TYK2] activates the complex of irf9/110489699 [IRF9] + stat2 + stat1-1 group (stat1-1, stat1-2, stat1b, 110520020 [STAT1], 110527523 [STAT1]).
- The complex of irf9/110489699 [IRF9] + stat2 + stat1-1 group induces expression of 100135977 [CXCL11] group.
- jak1 group activates the complex of irf9/110489699 [IRF9] + stat2 + stat1-1 group.
- stat1-1 group induces expression of cxcd2/cxcl8c/cxcf1a.

[Genes]
- 110503149: phosphatidylinositol 4,5-bisphosphate 3-kinase catalytic subunit beta isoform [K00922; EC 2.7.1.153]
- 110507192: phosphatidylinositol 4,5-bisphosphate 3-kinase catalytic subunit beta isoform [K00922; EC 2.7.1.153]
- 110508222: phosphatidylinositol 4,5-bisphosphate 3-kinase catalytic subunit alpha isoform [K00922; EC 2.7.1.153]
- pik3ca (110524465): phosphatidylinositol 4,5-bisphosphate 3-kinase catalytic subunit alpha isoform isoform X1 [K00922; EC 2.7.1.153]
- 110530052: phosphatidylinositol 4,5-bisphosphate 3-kinase catalytic subunit alpha isoform [K00922; EC 2.7.1.153]
- pik3cd (110532334): phosphatidylinositol 4,5-bisphosphate 3-kinase catalytic subunit delta isoform isoform X1 [K00922; EC 2.7.1.153]
- zgc:158659 (118942980): phosphatidylinositol 4,5-bisphosphate 3-kinase catalytic subunit alpha isoform [K00922; EC 2.7.1.153]
- ctsk (100136757): cathepsin K [K01371; EC 3.4.22.38]
- 110514697: cathepsin K isoform X1 [K01371; EC 3.4.22.38]
- 110506335: FAS-associated death domain protein [K02373]
- fadd (110526221): protein FADD [K02373]
- 110488722: nuclear factor NF-kappa-B p105 subunit [K02580]
- 110504918: nuclear factor NF-kappa-B p105 subunit [K02580]
- 110493506: phosphatidylinositol 3-kinase regulatory subunit gamma isoform X1 [K02649]
- 110508523: phosphatidylinositol 3-kinase regulatory subunit gamma [K02649]
- 110508907: phosphatidylinositol 3-kinase regulatory subunit gamma isoform X1 [K02649]
- 110509692: phosphatidylinositol 3-kinase regulatory subunit alpha isoform X1 [K02649]
- pik3r3b (110521824): phosphatidylinositol 3-kinase regulatory subunit gamma isoform X1 [K02649]
- pik3r1 (110523476): phosphatidylinositol 3-kinase regulatory subunit alpha isoform X1 [K02649]
- 110524144: phosphatidylinositol 3-kinase regulatory subunit gamma [K02649]
- 110524761: phosphatidylinositol 3-kinase regulatory subunit gamma isoform X1 [K02649]
- 110526129: phosphatidylinositol 3-kinase regulatory subunit alpha [K02649]
- 110530129: phosphatidylinositol 3-kinase regulatory subunit gamma isoform X1 [K02649]
- 110530540: phosphatidylinositol 3-kinase regulatory subunit gamma [K02649]
- 110508625: receptor-interacting serine/threonine-protein kinase 1 isoform X1 [K02861; EC 2.7.11.1]
- 110530438: receptor-interacting serine/threonine-protein kinase 1 [K02861; EC 2.7.11.1]
- tnf-alpha (100136034): putative tumour necrosis factor alpha [K03156]
- tnf (100136064): tumor necrosis factor [K03156]
- tnfa (110487867): tumor necrosis factor [K03156]
- 110496727: tumor necrosis factor superfamily, member 2 [K03156]
- cd40 (101268950): tumor necrosis factor receptor superfamily member 5 precursor [K03160]
- 101268951: tumor necrosis factor receptor superfamily member 5 [K03160]
- traf3 (110497707): TNF receptor-associated factor 3 [K03174]
- 110505762: TNF receptor-associated factor 3 [K03174]
- traf6 (110506216): TNF receptor-associated factor 6-like [K03175; EC 2.3.2.27]
- 110506983: TNF receptor-associated factor 6 [K03175; EC 2.3.2.27]
- map2k1 (110522687): dual specificity mitogen-activated protein kinase kinase 1 isoform X1 [K04368; EC 2.7.12.2]
- tmek (100136127): MAPK /ERK kinase [K04369; EC 2.7.12.2]
- 110508416: dual specificity mitogen-activated protein kinase kinase 2 isoform X1 [K04369; EC 2.7.12.2]
- map2k2a (110524297): dual specificity mitogen-activated protein kinase kinase 2 [K04369; EC 2.7.12.2]
- map2k2b (110530696): dual specificity mitogen-activated protein kinase kinase 2b [K04369; EC 2.7.12.2]
- 110521892: mitogen-activated protein kinase 1 [K04371; EC 2.7.11.24]
- 110525139: mitogen-activated protein kinase 1 [K04371; EC 2.7.11.24]
- 110535142: mitogen-activated protein kinase 1 isoform X1 [K04371; EC 2.7.11.24]
- 110539092: mitogen-activated protein kinase 1 [K04371; EC 2.7.11.24]
- 110497916: proto-oncogene c-Fos isoform X1 [K04379]
- fosaa (110505549): proto-oncogene c-Fos isoform X1 [K04379]
- 110521119: proto-oncogene c-Fos [K04379]
- 110522641: proto-oncogene c-Fos [K04379]
- 110529274: proto-oncogene c-Fos [K04379]
- 110529275: proto-oncogene c-Fos-like [K04379]
- rac1 (100301844): ras-related C3 botulinum toxin substrate 1 [K04392]
- 110486794: ras-related C3 botulinum toxin substrate 1 isoform X1 [K04392]
- 110502935: ras-related C3 botulinum toxin substrate 1 [K04392]
- 110538756: ras-related C3 botulinum toxin substrate 1 isoform X1 [K04392]
- casp8 (101268911): caspase 8, apoptosis-related cysteine peptidase [K04398; EC 3.4.22.61]
- 110502170: caspase-8 isoform X1 [K04398; EC 3.4.22.61]
- 110508466: caspase-8 [K04398; EC 3.4.22.61]
- 110520142: caspase-8 isoform X1 [K04398; EC 3.4.22.61]
- 110530629: caspase-8 [K04398; EC 3.4.22.61]
- 110485597: TAK1-binding protein 1 [K04403]
- tab1 (110494935): TAK1-binding protein 1 [K04403]
- 110522153: TAK1-binding protein 2 [K04404]
- 110529530: TAK1-binding protein 2 [K04404]
- 110490026: mitogen-activated protein kinase kinase kinase 8 [K04415; EC 2.7.11.25]
- 110535550: mitogen-activated protein kinase kinase kinase 8 [K04415; EC 2.7.11.25]
- 110498078: mitogen-activated protein kinase kinase kinase 7 [K04427; EC 2.7.11.25]
- 110505368: mitogen-activated protein kinase kinase kinase 7 [K04427; EC 2.7.11.25]
- 110522122: mitogen-activated protein kinase kinase kinase 7 isoform X4 [K04427; EC 2.7.11.25]
- 110529509: mitogen-activated protein kinase kinase kinase 7 isoform X2 [K04427; EC 2.7.11.25]
- 110486602: dual specificity mitogen-activated protein kinase kinase 4 isoform X2 [K04430; EC 2.7.12.2]
- 110491308: dual specificity mitogen-activated protein kinase kinase 4 isoform X1 [K04430; EC 2.7.12.2]
- map2k4b (110498889): dual specificity mitogen-activated protein kinase kinase 4b isoform X1 [K04430; EC 2.7.12.2]
- 110538572: dual specificity mitogen-activated protein kinase kinase 4 isoform X1 [K04430; EC 2.7.12.2]
- 110485104: dual specificity mitogen-activated protein kinase kinase 7 isoform X1 [K04431; EC 2.7.12.2]
- 110493585: dual specificity mitogen-activated protein kinase kinase 7 isoform X1 [K04431; EC 2.7.12.2]
- 110487439: dual specificity mitogen-activated protein kinase kinase 6 [K04433; EC 2.7.12.2]
- 110499544: dual specificity mitogen-activated protein kinase kinase 6 isoform X1 [K04433; EC 2.7.12.2]
- map2k6 (110502795): dual specificity mitogen-activated protein kinase kinase 6 isoform X1 [K04433; EC 2.7.12.2]
- 110518132: dual specificity mitogen-activated protein kinase kinase 6 [K04433; EC 2.7.12.2]
- 110488604: mitogen-activated protein kinase 9 isoform X1 [K04440; EC 2.7.11.24]
- 110491440: mitogen-activated protein kinase 8 isoform X4 [K04440; EC 2.7.11.24]
- 110499038: mitogen-activated protein kinase 8 isoform X3 [K04440; EC 2.7.11.24]
- 110502239: mitogen-activated protein kinase 8 isoform X2 [K04440; EC 2.7.11.24]
- 110510208: mitogen-activated protein kinase 9 isoform X1 [K04440; EC 2.7.11.24]
- 110523975: mitogen-activated protein kinase 10 isoform X1 [K04440; EC 2.7.11.24]
- 110525944: mitogen-activated protein kinase 8 isoform X1 [K04440; EC 2.7.11.24]
- mapk10 (110536777): mitogen-activated protein kinase 10 isoform X1 [K04440; EC 2.7.11.24]
- 110490392: mitogen-activated protein kinase 12 isoform X3 [K04441; EC 2.7.11.24]
- 110490762: mitogen-activated protein kinase 11 isoform X1 [K04441; EC 2.7.11.24]
- 110491903: mitogen-activated protein kinase 14A [K04441; EC 2.7.11.24]
- mapk14a (110491913): mitogen-activated protein kinase 14A isoform X1 [K04441; EC 2.7.11.24]
- 110494762: mitogen-activated protein kinase 14A isoform X1 [K04441; EC 2.7.11.24]
- 110497890: mitogen-activated protein kinase 12 isoform X1 [K04441; EC 2.7.11.24]
- 110500090: mitogen-activated protein kinase 12 isoform X1 [K04441; EC 2.7.11.24]
- 110500091: mitogen-activated protein kinase 11 [K04441; EC 2.7.11.24]
- mapk12a (110522951): mitogen-activated protein kinase 12 [K04441; EC 2.7.11.24]
- 110528948: mitogen-activated protein kinase 14A isoform X1 [K04441; EC 2.7.11.24]
- mapk13 (110532174): mitogen-activated protein kinase 13 [K04441; EC 2.7.11.24]
- 110532744: mitogen-activated protein kinase 14A isoform X1 [K04441; EC 2.7.11.24]
- 110532753: mitogen-activated protein kinase 14A [K04441; EC 2.7.11.24]
- 100136112: transcription factor AP-1 [K04448]
- 110508530: transcription factor AP-1 [K04448]
- jun (110521616): transcription factor AP-1 isoform X1 [K04448]
- 110523115: transcription factor AP-1 [K04448]
- 110530532: transcription factor AP-1 [K04448]
- june (110536876): junE proto-oncogene, AP-1 transcription factor subunit [K04448]
- 110486000: RAC-gamma serine/threonine-protein kinase [K04456; EC 2.7.11.1]
- 110493716: RAC-gamma serine/threonine-protein kinase [K04456; EC 2.7.11.1]
- 110497971: RAC-alpha serine/threonine-protein kinase [K04456; EC 2.7.11.1]
- akt3a (110499295): RAC-gamma serine/threonine-protein kinase [K04456; EC 2.7.11.1]
- 110503159: RAC-beta serine/threonine-protein kinase [K04456; EC 2.7.11.1]
- 110505486: RAC-alpha serine/threonine-protein kinase [K04456; EC 2.7.11.1]
- akt2 (110507997): RAC-beta serine/threonine-protein kinase-like isoform X1 [K04456; EC 2.7.11.1]
- 110510210: RAC-beta serine/threonine-protein kinase-like [K04456; EC 2.7.11.1]
- 110522300: RAC-alpha serine/threonine-protein kinase isoform X1 [K04456; EC 2.7.11.1]
- 110529687: RAC-alpha serine/threonine-protein kinase isoform X1 [K04456; EC 2.7.11.1]
- 110534202: RAC-beta serine/threonine-protein kinase [K04456; EC 2.7.11.1]
- 110491527: inhibitor of nuclear factor kappa-B kinase subunit alpha [K04467; EC 2.7.11.10]
- 110491813: inhibitor of nuclear factor kappa-B kinase subunit alpha isoform X1 [K04467; EC 2.7.11.10]
- 110499151: inhibitor of nuclear factor kappa-B kinase subunit alpha [K04467; EC 2.7.11.10]
- 100136024: interleukin 1 beta [K04519]
- 110509557: interleukin 1 beta [K04519]
- il1b (110522811): interleukin-1 beta [K04519]
- 110536401: interleukin 1 beta [K04519]
- 110489699: interferon regulatory factor 9 [K04693]
- irf9 (110535315): interferon regulatory factor 9 isoform X1 [K04693]
- myd88 (100136123): myeloid differentiation primary response protein MyD88 [K04729]
- irak1 (110492704): interleukin-1 receptor-associated kinase 1 isoform X1 [K04730; EC 2.7.11.1]
- irak4 (110493646): interleukin-1 receptor-associated kinase 4 [K04733; EC 2.7.11.1]
- 100136058: inhibitor of nuclear factor kappa B alpha [K04734]
- 110497729: NF-kappa-B inhibitor alpha [K04734]
- nfkbiab (110505735): NF-kappa-B inhibitor alpha [K04734]
- 110522049: NF-kappa-B inhibitor alpha [K04734]
- 110500691: transcription factor p65 [K04735]
- 110531834: transcription factor p65 [K04735]
- 110527592: interferon receptor 1 [K05130]
- 110501424: interferon receptor 2 [K05131]
- 110520638: interferon receptor 2 [K05131]
- tlr1 (100306967): toll-like receptor 1 precursor [K05398]
- 110492346: lipopolysaccharide-binding protein [K05399]
- tlr3 (100136342): toll-like receptor 3 precursor [K05401]
- tirap (110507862): toll-interleukin 1 receptor (TIR) domain-containing adaptor protein [K05403]
- tlr9 (100170212): toll-like receptor 7 [K05404]
- tlr7 (110520615): toll-like receptor 7 [K05404]
- il6 (100136689): interleukin-6 precursor [K05405]
- 110496949: interleukin 6 [K05405]
- 110503453: interleukin 12A [K05406]
- 110507263: interleukin 12A [K05406]
- 110508876: interleukin 12A [K05406]
- 110500745: C-C motif chemokine 3 [K05408]
- 110514811: C-C motif chemokine 3 [K05408]
- ccl36.1 (118942949): C-C motif chemokine 36.1 [K05408]
- tbk1 (110512608): serine/threonine-protein kinase TBK1 [K05410; EC 2.7.11.10]
- 110527112: LOW QUALITY PROTEIN: inhibitor of nuclear factor kappa-B kinase subunit epsilon-like [K05410; EC 2.7.11.10]
- tbk1 (118936349): serine/threonine-protein kinase TBK1-like isoform X1 [K05410; EC 2.7.11.10]
- irf3 (100750229): interferon regulatory factor 3 [K05411]
- cd86 (100301639): CD86 molecule precursor [K05412]
- 110507976: T-lymphocyte activation antigen CD80 [K05412]
- 100136140: interferon alpha [K05414]
- ifn1 (100136273): interferon a3 precursor [K05414]
- ifn5 (100286821): type I interferon 5 precursor [K05414]
- ifn3 (100301673): type I interferon 3 precursor [K05414]
- ifn2 (100301676): type I interferon 2 precursor [K05414]
- 110485144: interferon alpha [K05414]
- 110485148: interferon alpha [K05414]
- 110510821: interferon alpha [K05414]
- 110511235: interferon alpha [K05414]
- 110517168: interferon alpha [K05414]
- 110517705: interferon alpha [K05414]
- 110517824: interferon alpha [K05414]
- 110538043: interferon alpha [K05414]
- 110538045: interferon alpha [K05414]
- 110538046: interferon alpha [K05414]
- 110538047: interferon alpha [K05414]
- 110538048: interferon alpha [K05414]
- 110538049: interferon alpha [K05414]
- ifnphi1 (110538051): interferon a3 [K05414]
- 110538053: interferon alpha [K05414]
- 110538058: interferon alpha [K05414]
- 110538059: interferon alpha [K05414]
- 110538937: interferon alpha [K05414]
- 110538938: interferon alpha [K05414]
- 110538940: interferon alpha [K05414]
- 110538941: interferon alpha [K05414]
- 110538942: interferon alpha [K05414]
- 110539157: interferon alpha [K05414]
- 110539158: interferon alpha [K05414]
- 110539160: interferon alpha [K05414]
- 110539161: interferon alpha [K05414]
- 118936262: interferon alpha [K05414]
- 118936363: interferon alpha [K05414]
- 118936417: interferon alpha [K05414]
- 118937708: interferon alpha [K05414]
- 118937709: interferon alpha [K05414]
- 118937711: interferon alpha [K05414]
- 118937713: interferon alpha [K05414]
- 118937891: interferon alpha [K05414]
- 118937892: interferon alpha [K05414]
- 118937893: interferon alpha [K05414]
- 118938066: interferon alpha [K05414]
- 118938067: interferon alpha [K05414]
- 118938265: interferon alpha [K05414]
- 118938266: interferon alpha [K05414]
- 118938267: interferon alpha [K05414]
- 118938268: interferon alpha [K05414]
- 118938269: interferon alpha [K05414]
- 118938270: interferon alpha [K05414]
- 118938271: interferon alpha [K05414]
- 118938272: interferon alpha [K05414]
- 118938273: interferon alpha [K05414]
- 118938274: interferon alpha [K05414]
- 118951907: interferon alpha [K05414]
- 118951912: interferon alpha [K05414]
- 118951913: interferon alpha [K05414]
- 118951914: interferon alpha [K05414]
- 118951915: interferon alpha [K05414]
- 118951916: interferon alpha [K05414]
- 118951917: interferon alpha [K05414]
- cxcd2 (100136313): CXC chemokine d2 precursor [K05416]
- cxcl8c (101268931): chemokine CXCL8c precursor [K05416]
- cxcf1a (101268932): chemokine CXCF1a precursor [K05416]
- il12b2 (100136086): interleukin-12 beta chain precursor [K05425]
- 110489482: interleukin 12B [K05425]
- 110504616: interleukin 12B [K05425]
- 110533322: interleukin 12B [K05425]
- il12bb (110537792): interleukin-12 subunit beta [K05425]
- ticam1 (110521348): TIR domain-containing adapter molecule 1 [K05842]
- ikbkb (110536185): inhibitor of nuclear factor kappa-B kinase subunit beta [K07209; EC 2.7.11.10]
- ikbkg (110492712): NF-kappa-B essential modulator isoform X1 [K07210]
- 110532862: inhibitor of nuclear factor kappa-B kinase subunit gamma [K07210]
- ikbke (110493262): inhibitor of nuclear factor kappa-B kinase subunit epsilon [K07211; EC 2.7.11.10]
- 100750228: interferon regulatory factor 7 [K09447]
- 110497044: interferon regulatory factor 7 [K09447]
- il-8 (100136039): putative cxc chemokine precursor [K10030]
- 110489463: C-X-C motif chemokine 11-1 [K10030]
- 110538491: interleukin 8 [K10030]
- tlr2 (100750259): toll-like receptor 2 [K10159]
- tlr18 (110487251): toll-like receptor 18 [K10159]
- 110514733: toll-like receptor 2 type-2 [K10159]
- tlr5 (100135812): toll-like receptor 5 [K10168]
- tlr5m (100137014): toll-like receptor 5 [K10168]
- 110501396: toll-like receptor 8 [K10170]
- 110509627: toll-like receptor 8 [K10170]
- 110520614: toll-like receptor 8 [K10170]
- 110523412: toll-like receptor 8 [K10170]
- 110509035: tyrosine-protein kinase JAK1 isoform X1 [K11217; EC 2.7.10.2]
- 110521800: tyrosine-protein kinase JAK1 [K11217; EC 2.7.10.2]
- jak1 (110524729): tyrosine-protein kinase JAK1 [K11217; EC 2.7.10.2]
- 110530021: tyrosine-protein kinase JAK1 [K11217; EC 2.7.10.2]
- 110486365: non-receptor tyrosine-protein kinase TYK2 isoform X2 [K11219; EC 2.7.10.2]
- 110538425: non-receptor tyrosine-protein kinase TYK2 [K11219; EC 2.7.10.2]
- stat1-1 (100136755): signal transducer/activator of transcription [K11220]
- stat1-2 (100137016): signal transducer/activator of transcription [K11220]
- stat1b (110501544): signal transducer and activator of transcription 1b isoform X1 [K11220]
- 110520020: signal transducer and activator of transcription 1 [K11220]
- 110527523: signal transducer and activator of transcription 1 [K11220]
- stat2 (110494323): signal transducer and activator of transcription 2 isoform X1 [K11221]
- 100135977: C-X-C motif chemokine 11 [K12672]
- 100170204: C-X-C motif chemokine 11 [K12672]
- 100301634: C-X-C motif chemokine 11 [K12672]
- 110536453: C-X-C motif chemokine 11 [K12672]
- 118937412: C-X-C motif chemokine 11 [K12672]
- 118937413: C-X-C motif chemokine 11 [K12672]
